A KEGG organism pathway
Organism: Necator americanus (New World hookworm) (Eukaryotes > Animals > other Ecdysozoa > Nematodes)
Genes are placed on KEGG's reference pathway by orthology. The organism may not use every step.

Genes:
  NECAME_01401: DNA mismatch repair protein [K10858]
  NECAME_02884: DNA mismatch repair protein [K08734]
  NECAME_00196: hypothetical protein [K08737]
  NECAME_06630: MutS domain V protein [K08735]
  NECAME_09309: replication factor RFC1 domain protein [K10754]

Name of this pathway: Mismatch repair - Necator americanus (New World hookworm)
KEGG pathway nai03430
Class: Genetic Information Processing > Replication and repair
